MapMan bin: Protein homeostasis > ubiquitin-proteasome system > 26S proteasome > 20S core particle > alpha-type components > component alpha type-1
Species: Setaria viridis
Database: MapMan bin assignment (PLAZA 5.0)
Identifier: 19.2.5.1.1.1
Parent bin: Protein homeostasis > ubiquitin-proteasome system > 26S proteasome > 20S core particle > alpha-type components

Genes assigned to this bin (1):
- LOC117837083 (proteasome subunit alpha type-6)
